Steroid biosynthesis in Aphelocoma coerulescens

Class: Lipid metabolism. Proteins placed by automatic annotation (unreviewed entries).

Other members. Genes: Cyp17a1 (APHCOE_R13525, A0A7K7BMI0)
